Organism: Tepidimonas alkaliphilus. Proteins placed by automatic annotation (unreviewed entries).

Sub-pathway: 2-oxobutanoate from L-threonine
Step 1 of 1: threonine ammonia-lyase (EC 4.3.1.19). Genes: ilvA (Talka_01889, A0A554W5L1)
  L-threonine = 2-oxobutanoate + NH4(+) [RHEA:22108]

Sub-pathway: L-isoleucine from 2-oxobutanoate
Step 1 of 4: acetolactate synthase (EC 2.2.1.6). Genes: ilvH (Talka_00333, A0A554WDK3), ilvI (Talka_00332, A0A554WDK8)
  2 pyruvate + H(+) = (2S)-2-acetolactate + CO2 [RHEA:25249]
Step 2 of 4: ketol-acid reductoisomerase (NADP(+)) (EC 1.1.1.86); ketol-acid reductoisomerase [NAD(P)(+)] (EC 1.1.1.383). Genes: ilvC (Talka_00334, A0A554WDM2)
  (2R)-2,3-dihydroxy-3-methylbutanoate + NADP(+) = (2S)-2-acetolactate + NADPH + H(+) [RHEA:22068]
  (2R,3R)-2,3-dihydroxy-3-methylpentanoate + NADP(+) = (S)-2-ethyl-2-hydroxy-3-oxobutanoate + NADPH + H(+) [RHEA:13493]
Step 3 of 4: dihydroxy-acid dehydratase (EC 4.2.1.9). Genes: ilvD (Talka_01755, A0A554W5Y1)
  (2R)-2,3-dihydroxy-3-methylbutanoate = 3-methyl-2-oxobutanoate + H2O [RHEA:24809]
  (2R,3R)-2,3-dihydroxy-3-methylpentanoate = (S)-3-methyl-2-oxopentanoate + H2O [RHEA:27694]
Step 4 of 4: branched-chain-amino-acid transaminase (EC 2.6.1.42). Genes: ilvE (Talka_02074, A0A554W4S2)
  L-isoleucine + 2-oxoglutarate = (S)-3-methyl-2-oxopentanoate + L-glutamate [RHEA:24801]
  L-leucine + 2-oxoglutarate = 4-methyl-2-oxopentanoate + L-glutamate [RHEA:18321]
  L-valine + 2-oxoglutarate = 3-methyl-2-oxobutanoate + L-glutamate [RHEA:24813]

Pathway: L-isoleucine biosynthesis (amino-acid biosynthesis) in Tepidimonas alkaliphilus.
